Organism: Saccharopolyspora elongata. Proteins placed by automatic annotation (unreviewed entries).

Member: diacylglycerol O-acyltransferase (EC 2.3.1.20). Genes: E1288_27040 (A0A4R4YHF3), E1288_18630 (A0A4R4YY96)
  an acyl-CoA + a 1,2-diacyl-sn-glycerol = a triacyl-sn-glycerol + CoA [RHEA:10868]

Pathway: triacylglycerol biosynthesis (glycerolipid metabolism) in Saccharopolyspora elongata.
